Organism: Cystobacter ferrugineus. Proteins placed by automatic annotation (unreviewed entries).

Sub-pathway: (S)-3-hydroxy-3-methylglutaryl-CoA from (R)-mevalonate
Step 1 of 1: hydroxymethylglutaryl-CoA reductase (EC 1.1.1.88). Genes: BON30_09865 (A0A1L9BFZ7)
  (R)-mevalonate + 2 NAD(+) + CoA = (3S)-3-hydroxy-3-methylglutaryl-CoA + 2 NADH + 2 H(+) [RHEA:14833]

Pathway: (R)-mevalonate degradation (metabolic intermediate metabolism) in Cystobacter ferrugineus.
